Organism: Allium sativum
Source: MapMan bin assignment (PLAZA 5.0)

Genes assigned to this bin (2):
- Asa3G00469
- Asa4G04902

MapMan bin: Protein biosynthesis > ribosome biogenesis > small ribosomal subunit (SSU) > SSU proteome > component RPS29
Identifier: 17.1.3.1.31
Parent bin: Protein biosynthesis > ribosome biogenesis > small ribosomal subunit (SSU) > SSU proteome
